A KEGG organism pathway
Organism: Flavobacterium psychrophilum CSF259-93 (Prokaryotes > Bacteria > Bacteroidota > Flavobacterium)
Projected from a reference pathway through KEGG orthologs, so not all of it need apply to this organism.

Reaction sequence 1 (genes listed for only part of it)
Step 1: GTP => 2,5-Diamino-6-(5-phospho-D-ribosylamino)pyrimidin-4(3H)-one. GTP + 4 H2O <=> Formate + 2,5-Diamino-6-(5-phospho-D-ribosylamino)pyrimidin-4(3H)-one + 2 Orthophosphate (R00425, EC 3.5.4.25). Catalysed by 3,4-dihydroxy 2-butanone 4-phosphate synthase / GTP cyclohydrolase II: FPSM_01224.
Step 2: 2,5-Diamino-6-(5-phospho-D-ribosylamino)pyrimidin-4(3H)-one => 5-Amino-6-(5'-phosphoribosylamino)uracil. 2,5-Diamino-6-(5-phospho-D-ribosylamino)pyrimidin-4(3H)-one + H2O <=> 5-Amino-6-(5'-phosphoribosylamino)uracil + Ammonia (R03459, EC 3.5.4.26). Catalysed by diaminohydroxyphosphoribosylaminopyrimidine deaminase / 5-amino-6-(5-phosphoribosylamino)uracil reductase: FPSM_00767.
Step 3: 5-Amino-6-(5'-phosphoribosylamino)uracil => 5-Amino-6-(5'-phospho-D-ribitylamino)uracil. 5-Amino-6-(5'-phospho-D-ribitylamino)uracil + NADP+ <=> 5-Amino-6-(5'-phosphoribosylamino)uracil + NADPH + H+ (R03458, EC 1.1.1.193). Catalysed by diaminohydroxyphosphoribosylaminopyrimidine deaminase / 5-amino-6-(5-phosphoribosylamino)uracil reductase: FPSM_00767.
Step 4: 5-Amino-6-(5'-phospho-D-ribitylamino)uracil => 5-Amino-6-(1-D-ribitylamino)uracil. Reaction R07280. No gene is listed for this step.
Step 5: New starting compound: D-Ribulose 5-phosphate => L-3,4-Dihydroxybutan-2-one 4-phosphate. D-Ribulose 5-phosphate <=> L-3,4-Dihydroxybutan-2-one 4-phosphate + Formate (R07281, EC 4.1.99.12). Catalysed by 3,4-dihydroxy 2-butanone 4-phosphate synthase / GTP cyclohydrolase II: FPSM_01224.
Step 6: 5-Amino-6-(1-D-ribitylamino)uracil + L-3,4-Dihydroxybutan-2-one 4-phosphate => 6,7-Dimethyl-8-(D-ribityl)lumazine. 5-Amino-6-(1-D-ribitylamino)uracil + L-3,4-Dihydroxybutan-2-one 4-phosphate <=> 6,7-Dimethyl-8-(D-ribityl)lumazine + 2 H2O + Orthophosphate (R04457, EC 2.5.1.78). Catalysed by 6,7-dimethyl-8-ribityllumazine synthase: FPSM_00789.
Step 7: 6,7-Dimethyl-8-(D-ribityl)lumazine => Riboflavin. 2 6,7-Dimethyl-8-(D-ribityl)lumazine <=> Riboflavin + 5-Amino-6-(1-D-ribitylamino)uracil (R00066, EC 2.5.1.9). Catalysed by riboflavin synthase: FPSM_02512.
Step 8: Riboflavin => FMN. ATP + Riboflavin <=> ADP + FMN (R00549, EC 2.7.1.26). Catalysed by riboflavin kinase / FMN adenylyltransferase: FPSM_00259.
Step 9: FMN => FAD. ATP + FMN <=> Diphosphate + FAD (R00161, EC 2.7.7.2). Catalysed by riboflavin kinase / FMN adenylyltransferase: FPSM_00259.

This pathway is Riboflavin metabolism - Flavobacterium psychrophilum CSF259-93.
KEGG pathway fpc00740
Class: Metabolism > Metabolism of cofactors and vitamins
